Terpenoid backbone biosynthesis - Haemophilus sp. oral taxon 036
KEGG pathway hay00900
Organism: Haemophilus sp. oral taxon 036 (Prokaryotes > Bacteria > other Gammaproteobacteria > Haemophilus)
The steps and any description are KEGG's general ones. This genome's genes are matched to them by orthology.
Class: Metabolism > Metabolism of terpenoids and polyketides

Terpenoids, also known as isoprenoids, are a large class of natural products consisting of isoprene (C5) units. There are two biosynthetic pathways, the mevalonate pathway and the non-mevalonate pathway or the MEP/DOXP pathway, for the terpenoid building blocks: isopentenyl diphosphate (IPP) and dimethylallyl diphosphate (DMAPP). The action of prenyltransferases then generates higher-order building blocks: geranyl diphosphate (GPP), farsenyl diphosphate (FPP), and geranylgeranyl diphosphate (GGPP), which are the precursors of monoterpenoids (C10), sesquiterpenoids (C15), and diterpenoids (C20), respectively. Condensation of these building blocks gives rise to the precursors of sterols (C30) and carotenoids (C40). The MEP/DOXP pathway is absent in higher animals and fungi, but in green plants the MEP/DOXP and mevalonate pathways co-exist in separate cellular compartments. The MEP/DOXP pathway, operating in the plastids, is responsible for the formation of essential oil monoterpenes and linalyl acetate, some sesquiterpenes, diterpenes, and carotenoids and phytol. The mevalonate pathway, operating in the cytosol, gives rise to triterpenes, sterols, and most sesquiterpenes.

C5 isoprenoid biosynthesis, non-mevalonate pathway (module M00096, partly present):
1) D-Glyceraldehyde 3-phosphate + Pyruvate <=> 1-Deoxy-D-xylulose 5-phosphate. Pyruvate + D-Glyceraldehyde 3-phosphate <=> 1-Deoxy-D-xylulose 5-phosphate + CO2 (R05636, EC 2.2.1.7). Catalysed by 1-deoxy-D-xylulose-5-phosphate synthase: C3V42_00040.
2) 1-Deoxy-D-xylulose 5-phosphate => 2-C-Methyl-D-erythritol 4-phosphate. 2-C-Methyl-D-erythritol 4-phosphate + NADP+ <=> 1-Deoxy-D-xylulose 5-phosphate + NADPH + H+ (R05688, EC 1.1.1.267). Catalysed by 1-deoxy-D-xylulose-5-phosphate reductoisomerase: C3V42_05705.
3) 2-C-Methyl-D-erythritol 4-phosphate => 4-(Cytidine 5'-diphospho)-2-C-methyl-D-erythritol. 2-C-Methyl-D-erythritol 4-phosphate + CTP <=> 4-(Cytidine 5'-diphospho)-2-C-methyl-D-erythritol + Diphosphate (R05633, EC 2.7.7.60). Catalysed by 2-C-methyl-D-erythritol 4-phosphate cytidylyltransferase: C3V42_04605.
4) 4-(Cytidine 5'-diphospho)-2-C-methyl-D-erythritol => 2-Phospho-4-(cytidine 5'-diphospho)-2-C-methyl-D-erythritol. 4-(Cytidine 5'-diphospho)-2-C-methyl-D-erythritol + ATP <=> 2-Phospho-4-(cytidine 5'-diphospho)-2-C-methyl-D-erythritol + ADP (R05634, EC 2.7.1.148). Catalysed by 4-diphosphocytidyl-2-C-methyl-D-erythritol kinase: C3V42_07970.
5) 2-Phospho-4-(cytidine 5'-diphospho)-2-C-methyl-D-erythritol => 2-C-Methyl-D-erythritol 2,4-cyclodiphosphate. 2-Phospho-4-(cytidine 5'-diphospho)-2-C-methyl-D-erythritol <=> 2-C-Methyl-D-erythritol 2,4-cyclodiphosphate + CMP (R05637, EC 4.6.1.12). Catalysed by 2-C-methyl-D-erythritol 2,4-cyclodiphosphate synthase: C3V42_04610.
6) 2-C-Methyl-D-erythritol 2,4-cyclodiphosphate => 1-Hydroxy-2-methyl-2-butenyl 4-diphosphate. 2-C-Methyl-D-erythritol 2,4-cyclodiphosphate + 2 Reduced ferredoxin <=> 1-Hydroxy-2-methyl-2-butenyl 4-diphosphate + H2O + 2 Oxidized ferredoxin (R08689, EC 1.17.7.1). Catalysed by (E)-4-hydroxy-3-methylbut-2-enyl-diphosphate synthase: C3V42_06955. Alternatively: 1-Hydroxy-2-methyl-2-butenyl 4-diphosphate + H2O + Oxidized flavodoxin <=> 2-C-Methyl-D-erythritol 2,4-cyclodiphosphate + Reduced flavodoxin (R10859, EC 1.17.7.3). Catalysed by (E)-4-hydroxy-3-methylbut-2-enyl-diphosphate synthase: C3V42_06955.
7) 1-Hydroxy-2-methyl-2-butenyl 4-diphosphate => Isopentenyl diphosphate. 1-Hydroxy-2-methyl-2-butenyl 4-diphosphate + 2 Reduced ferredoxin + 2 H+ <=> Isopentenyl diphosphate + 2 Oxidized ferredoxin + H2O (R05884, EC 1.17.7.4). Catalysed by 4-hydroxy-3-methylbut-2-en-1-yl diphosphate reductase: C3V42_05270.
8) Isopentenyl diphosphate <=> Dimethylallyl diphosphate. Reaction R01123. No gene is listed for this step.

C10-C20 isoprenoid biosynthesis, bacteria (module M00364, partly present):
1) Dimethylallyl diphosphate + Isopentenyl diphosphate => Geranyl diphosphate. Dimethylallyl diphosphate + Isopentenyl diphosphate <=> Diphosphate + Geranyl diphosphate (R01658, EC 2.5.1.1). Catalysed by farnesyl diphosphate synthase: C3V42_00035.
2) Geranyl diphosphate + Isopentenyl diphosphate => trans,trans-Farnesyl diphosphate. Geranyl diphosphate + Isopentenyl diphosphate <=> Diphosphate + trans,trans-Farnesyl diphosphate (R02003, EC 2.5.1.10). Catalysed by farnesyl diphosphate synthase: C3V42_00035.
3) trans,trans-Farnesyl diphosphate + Isopentenyl diphosphate => Geranylgeranyl diphosphate. Reaction R02061. No gene is listed for this step.

Further reactions:
* 1-Hydroxy-2-methyl-2-butenyl 4-diphosphate => Dimethylallyl diphosphate. Dimethylallyl diphosphate + 2 Oxidized ferredoxin + H2O <=> 1-Hydroxy-2-methyl-2-butenyl 4-diphosphate + 2 Reduced ferredoxin + 2 H+ (R08210, EC 1.17.7.4). Catalysed by 4-hydroxy-3-methylbut-2-en-1-yl diphosphate reductase: C3V42_05270.
* trans,trans-Farnesyl diphosphate => di-trans,poly-cis-Undecaprenyl diphosphate. trans,trans-Farnesyl diphosphate + 8 Isopentenyl diphosphate <=> di-trans,poly-cis-Undecaprenyl diphosphate + 8 Diphosphate (R06447, EC 2.5.1.31). Catalysed by undecaprenyl diphosphate synthase: C3V42_05790.
* trans,trans-Farnesyl diphosphate => all-trans-Octaprenyl diphosphate. trans,trans-Farnesyl diphosphate + 5 Isopentenyl diphosphate <=> all-trans-Octaprenyl diphosphate + 5 Diphosphate (R09248, EC 2.5.1.90). Catalysed by octaprenyl-diphosphate synthase: C3V42_05540.

Compounds on the reference map, across all species:
Pyruvate; Acetyl-CoA; D-Glyceraldehyde 3-phosphate; Isopentenyl diphosphate; Dimethylallyl diphosphate; Acetoacetyl-CoA; Geranyl diphosphate; Geranylgeranyl diphosphate; (S)-3-Hydroxy-3-methylglutaryl-CoA; (R)-Mevalonate; trans,trans-Farnesyl diphosphate; (R)-5-Phosphomevalonate; (2E,6E)-Farnesol; (R)-5-Diphosphomevalonate; all-trans-Hexaprenyl diphosphate; cis-1,4-Polyisoprene; 2-trans,6-trans-Farnesal; all-trans-Nonaprenyl diphosphate; all-trans-Octaprenyl diphosphate; all-trans-Heptaprenyl diphosphate; Protein C-terminal S-farnesyl-L-cysteine; di-trans,poly-cis-Undecaprenyl diphosphate; Protein C-terminal S-farnesyl-L-cysteine methyl ester; Phytyl diphosphate; ditrans,polycis-Polyprenyl diphosphate; Polyprenol; 2-C-Methyl-D-erythritol 4-phosphate; 4-(Cytidine 5'-diphospho)-2-C-methyl-D-erythritol; 2-Phospho-4-(cytidine 5'-diphospho)-2-C-methyl-D-erythritol; 1-Deoxy-D-xylulose 5-phosphate; 2-C-Methyl-D-erythritol 2,4-cyclodiphosphate; 1-Hydroxy-2-methyl-2-butenyl 4-diphosphate; Isoprene; 2-cis,6-trans-Farnesyl diphosphate; all-trans-Decaprenyl diphosphate; trans,octacis-Decaprenyl diphosphate; Farnesylcysteine; 2-cis,6-cis-Farnesyl diphosphate; tritrans,heptacis-Undecaprenyl diphosphate; trans,polycis-Polyprenyl diphosphate; S-Farnesyl protein; trans,trans-Farnesyl phosphate; Isopentenyl phosphate; (R)-Mevalonate 3-phosphate; (R)-Mevalonate 3,5-bisphosphate; trans-Anhydromevalonate 5-phosphate

Related pathways:
* Glycolysis / Gluconeogenesis; Ubiquinone and other terpenoid-quinone biosynthesis; Cysteine and methionine metabolism
